MapMan bin: Vesicle trafficking > ER export trafficking > vesicle tethering > TRAPP-I tethering complex > component TRAPPC5/TRS31
Species: Asparagus officinalis
Database: MapMan bin assignment (PLAZA 5.0)
Identifier: 22.1.3.1.5
Parent bin: Vesicle trafficking > ER export trafficking > vesicle tethering > TRAPP-I tethering complex

Genes assigned to this bin (2):
- evm.TU.AsparagusV1_08.762.V1.1
- evm.TU.AsparagusV1_01.1328.V1.1
